Organism: Coraliomargarita sinensis. Proteins placed by automatic annotation (unreviewed entries).

Member: starch synthase (EC 2.4.1.21). Genes: glgA (DDZ13_09825, A0A317ZGG5), glgA (DDZ13_04765, A0A317ZM75)
  [(1->4)-alpha-D-glucosyl](n) + ADP-alpha-D-glucose = [(1->4)-alpha-D-glucosyl](n+1) + ADP + H(+) [RHEA:18189]
Other members. Genes: glgB (DDZ13_06910, A0A317ZJQ0)

Pathway: glycogen biosynthesis (glycan biosynthesis) in Coraliomargarita sinensis.
